A KEGG organism pathway
Organism: Paenarthrobacter ureafaciens (Prokaryotes > Bacteria > Actinomycetota > Paenarthrobacter)
Genes are placed on KEGG's reference pathway by orthology. The organism may not use every step.

Reactions:
* L-Tyrosine <=> 3-(4-Hydroxyphenyl)pyruvate. L-Tyrosine + 2-Oxoglutarate <=> 3-(4-Hydroxyphenyl)pyruvate + L-Glutamate (R00734, EC 2.6.1.1, 2.6.1.9). Catalysed by aspartate aminotransferase: FV140_01000, FV140_07650, FV140_20335; histidinol-phosphate aminotransferase: FV140_07845, FV140_20255.
* Prephenate => 3-(4-Hydroxyphenyl)pyruvate. Prephenate + NAD+ <=> 3-(4-Hydroxyphenyl)pyruvate + CO2 + NADH + H+ (R01728, EC 1.3.1.12). Catalysed by prephenate dehydrogenase: FV140_08140.

The pathway described above: Novobiocin biosynthesis - Paenarthrobacter ureafaciens
KEGG pathway pue00401
Class: Metabolism > Biosynthesis of other secondary metabolites
